Transport, Inner Membrane in Streptoalloteichus hindustanus DSM 44523
Subsystem of EMBL GEMs Streptoalloteichus hindustanus DSM 44523, a genome-scale metabolic model of Streptoalloteichus hindustanus DSM 44523. It holds 128 reactions and 70 genes.
The model file names no subsystems; reactions are grouped by the subsystem or pathway that their identifiers have in BiGG, VMH, KEGG or MetaCyc, so a group may be only a fragment of its pathway.

1. 1,2 diacylglycerol transport via flipping (periplasm to cytoplasm, n-C12:0)
   1,2-Diacyl-sn-glycerol (didodecanoyl, n-C12:0) [periplasm] → 1,2-Diacyl-sn-glycerol (didodecanoyl, n-C12:0) [cytosol]

2. 1,2 diacylglycerol transport via flipping (periplasm to cytoplasm, n-C14:0)
   1,2-Diacyl-sn-glycerol (ditetradecanoyl, n-C14:0) [periplasm] → 1,2-Diacyl-sn-glycerol (ditetradecanoyl, n-C14:0) [cytosol]

3. 1,2 diacylglycerol transport via flipping (periplasm to cytoplasm, n-C16:0)
   1,2-Diacyl-sn-glycerol (dihexadecanoyl, n-C16:0) [periplasm] → 1,2-Diacyl-sn-glycerol (dihexadecanoyl, n-C16:0) [cytosol]

4. 1,2 diacylglycerol transport via flipping (periplasm to cytoplasm, n-C16:1)
   1,2-Diacyl-sn-glycerol (dihexadec-9-enoyl, n-C16:1) [periplasm] → 1,2-Diacyl-sn-glycerol (dihexadec-9-enoyl, n-C16:1) [cytosol]

5. 1,2 diacylglycerol transport via flipping (periplasm to cytoplasm, n-C18:1)
   1,2-Diacyl-sn-glycerol (dioctadec-11-enoyl, n-C18:1) [periplasm] → 1,2-Diacyl-sn-glycerol (dioctadec-11-enoyl, n-C18:1) [cytosol]

6. 2-Acyl-sn-glycero-3-phosphoethanolamine (n-C14:1) transporter via facilitated diffusion (periplasm)
   2-Acyl-sn-glycero-3-phosphoethanolamine (n-C14:1) [periplasm] → 2-Acyl-sn-glycero-3-phosphoethanolamine (n-C14:1) [cytosol]

7. 2-Acyl-sn-glycero-3-phosphoethanolamine (n-C16:1) transporter via facilitated diffusion (periplasm)
   2-Acyl-sn-glycero-3-phosphoethanolamine (n-C16:1) [periplasm] → 2-Acyl-sn-glycero-3-phosphoethanolamine (n-C16:1) [cytosol]

8. 2-Acyl-sn-glycero-3-phosphoglycerol (n-C12:0) transporter via facilitated diffusion (periplasm)
   2-Acyl-sn-glycero-3-phosphoglycerol (n-C12:0) [periplasm] → 2-Acyl-sn-glycero-3-phosphoglycerol (n-C12:0) [cytosol]

9. 2-Acyl-sn-glycero-3-phosphoglycerol (n-C14:0) transporter via facilitated diffusion (periplasm)
   2-Acyl-sn-glycero-3-phosphoglycerol (n-C14:0) [periplasm] → 2-Acyl-sn-glycero-3-phosphoglycerol (n-C14:0) [cytosol]

10. 2-Acyl-sn-glycero-3-phosphoglycerol (n-C14:1) transporter via facilitated diffusion (periplasm)
   2-Acyl-sn-glycero-3-phosphoglycerol (n-C14:1) [periplasm] → 2-Acyl-sn-glycero-3-phosphoglycerol (n-C14:1) [cytosol]

11. 2-Acyl-sn-glycero-3-phosphoglycerol (n-C16:0) transporter via facilitated diffusion (periplasm)
   2-Acyl-sn-glycero-3-phosphoglycerol (n-C16:0) [periplasm] → 2-Acyl-sn-glycero-3-phosphoglycerol (n-C16:0) [cytosol]

12. 2-Acyl-sn-glycero-3-phosphoglycerol (n-C16:1) transporter via facilitated diffusion (periplasm)
   2-Acyl-sn-glycero-3-phosphoglycerol (n-C16:1) [periplasm] → 2-Acyl-sn-glycero-3-phosphoglycerol (n-C16:1) [cytosol]

13. 2-Acyl-sn-glycero-3-phosphoglycerol (n-C18:0) transporter via facilitated diffusion (periplasm)
   2-Acyl-sn-glycero-3-phosphoglycerol (n-C18:0) [periplasm] → 2-Acyl-sn-glycero-3-phosphoglycerol (n-C18:0) [cytosol]

14. 2-Acyl-sn-glycero-3-phosphoglycerol (n-C18:1) transporter via facilitated diffusion (periplasm)
   2-Acyl-sn-glycero-3-phosphoglycerol (n-C18:1) [periplasm] → 2-Acyl-sn-glycero-3-phosphoglycerol (n-C18:1) [cytosol]

15. 2DHGLCNkt tpp
   H+ [periplasm] + 2-Dehydro-D-gluconate [periplasm] → H+ [cytosol] + 2-Dehydro-D-gluconate [cytosol]

16. 4-hydroxybenzoaldehyde transport in via proton symport  (periplasm)
   H+ [periplasm] + 4-Hydroxybenzaldehyde [periplasm] → H+ [cytosol] + 4-Hydroxybenzaldehyde [cytosol]

17. 4 hydroxyphenylacetate transport in via proton symport periplasm
   H+ [periplasm] + 4-Hydroxyphenylacetate [periplasm] → H+ [cytosol] + 4-Hydroxyphenylacetate [cytosol]
   Genes: WP_073479707.1 or WP_073483176.1 or WP_073485885.1

18. Acetate reversible transport via proton symport (periplasm)
   Acetate [periplasm] + H+ [periplasm] ⇌ Acetate [cytosol] + H+ [cytosol]
   Genes: WP_073479821.1 or WP_073481401.1

19. Na+/Acetate symport (periplasm)
   Acetate [periplasm] + Sodium [periplasm] ⇌ Acetate [cytosol] + Sodium [cytosol]
   Genes: WP_073479821.1

20. 2-oxoglutarate reversible transport via symport (periplasm)
   2-Oxoglutarate [periplasm] + H+ [periplasm] ⇌ 2-Oxoglutarate [cytosol] + H+ [cytosol]
   Genes: WP_073488792.1

21. D-alanyl-D-alanine (DalaDala) transport via ABC system (periplasm)
   ATP [cytosol] + H2O [cytosol] + D-Alanyl-D-alanine [periplasm] → ADP [cytosol] + D-Alanyl-D-alanine [cytosol] + H+ [cytosol] + Phosphate [cytosol]
   Genes: (WP_073479917.1 and WP_073479918.1 and WP_073479919.1 and WP_073479920.1 and WP_073480269.1) or (WP_073479917.1 and WP_073479918.1 and WP_073479919.1 and WP_073480269.1 and WP_073487015.1)

22. L-alanine transport in via proton symport (periplasm)
   L-Alanine [periplasm] + H+ [periplasm] → L-Alanine [cytosol] + H+ [cytosol]
   Genes: WP_073481236.1

23. L-arabinose transport via proton antiport (periplasm)
   L-Arabinose [cytosol] + H+ [periplasm] → H+ [cytosol] + L-Arabinose [periplasm]
   Genes: WP_073481064.1 or WP_073486390.1

24. Arginine/agmatine antiport (periplasm)
   Agmatine [cytosol] + L-Arginine [periplasm] ⇌ L-Arginine [cytosol] + Agmatine [periplasm]
   Genes: WP_073483713.1

25. L-asparagine reversible transport via proton symport (periplasm)
   L-Asparagine [periplasm] + H+ [periplasm] ⇌ L-Asparagine [cytosol] + H+ [cytosol]
   Genes: WP_073486183.1

26. Arsenite transporter via sodium antiport (periplasm)
   Arsenite [cytosol] + Sodium [periplasm] → Sodium [cytosol] + Arsenite [periplasm]
   Genes: WP_073484086.1

27. Aspartate transport via proton symport (2 H) (periplasm)
   L-Aspartate [periplasm] + 2 H+ [periplasm] → L-Aspartate [cytosol] + 2 H+ [cytosol]
   Genes: WP_073481401.1

28. Beta-alanine transport in via proton symport (periplasm)
   Beta-Alanine [periplasm] + H+ [periplasm] → Beta-Alanine [cytosol] + H+ [cytosol]
   Genes: WP_073481236.1

29. Butanesulfonate transport via ABC system (periplasm)
   ATP [cytosol] + H2O [cytosol] + Butanesulfonate [periplasm] → ADP [cytosol] + Butanesulfonate [cytosol] + H+ [cytosol] + Phosphate [cytosol]
   Genes: (WP_073479568.1 and WP_073479569.1 and WP_083959238.1) or (WP_073480098.1 and WP_073480324.1 and WP_073480381.1) or (WP_073489010.1 and WP_073489012.1 and WP_073489250.1)

30. Butyrate transport via proton symport, reversible (periplasm)
   Butyrate (n-C4:0) [periplasm] + H+ [periplasm] ⇌ Butyrate (n-C4:0) [cytosol] + H+ [cytosol]
   Genes: WP_073479821.1

31. Butyrate transport via sodium symport (periplasm)
   Butyrate (n-C4:0) [periplasm] + Sodium [periplasm] → Butyrate (n-C4:0) [cytosol] + Sodium [cytosol]
   Genes: WP_073479821.1

32. Benzoate transport in via proton symport (periplasm)
   H+ [periplasm] + Benzoate [periplasm] → H+ [cytosol] + Benzoate [cytosol]
   Genes: WP_073481401.1 or WP_073482578.1

33. Calcium transport via ABC system (periplasm), EC 3.6.3.8
   ATP [cytosol] + H2O [cytosol] + Calcium [periplasm] → ADP [cytosol] + Calcium [cytosol] + H+ [cytosol] + Phosphate [cytosol]
   Genes: WP_073479356.1

34. Cellobiose transport via PEPPyr PTS
   Phosphoenolpyruvate [cytosol] + Cellobiose [extracellular space] → Pyruvate [cytosol] + 6pgg c [cytosol]

35. Pyruvate reversible transport via proton symport (periplasm)
   H+ [periplasm] + Pyruvate [periplasm] ⇌ H+ [cytosol] + Pyruvate [cytosol]
   Genes: WP_073479821.1

36. L-Cysteinylglycine (Cys-Gly) transport via ABC system (periplasm)
   ATP [cytosol] + H2O [cytosol] + Cys-Gly [periplasm] → ADP [cytosol] + Cys-Gly [cytosol] + H+ [cytosol] + Phosphate [cytosol]
   Genes: (WP_073479917.1 and WP_073479918.1 and WP_073479919.1 and WP_073479920.1 and WP_073480269.1) or (WP_073479917.1 and WP_073479918.1 and WP_073479919.1 and WP_073480269.1 and WP_073487015.1)

37. CO2 transporter via diffusion (periplasm)
   CO2 [periplasm] ⇌ CO2 [cytosol]
   Genes: none (spontaneous)

38. Copper transport via ABC system (periplasm), EC 3.6.3.4
   ATP [cytosol] + H2O [cytosol] + Cu2+ [periplasm] → ADP [cytosol] + Cu2+ [cytosol] + H+ [cytosol] + Phosphate [cytosol]
   Genes: WP_073480026.1 and WP_073489668.1 and WP_083959306.1

39. D-alanine transport in via proton symport (periplasm)
   D-Alanine [periplasm] + H+ [periplasm] → D-Alanine [cytosol] + H+ [cytosol]
   Genes: WP_073481236.1

40. D-arabinose transport via proton antiport (periplasm)
   H+ [periplasm] + D Arabinose [cytosol] → H+ [cytosol] + D Arabinose [periplasm]
   Genes: WP_073480201.1 or WP_073481064.1 or WP_073486390.1

41. D-serine transport in via proton symport (periplasm)
   H+ [periplasm] + D-Serine [periplasm] → H+ [cytosol] + D-Serine [cytosol]
   Genes: WP_073481236.1

42. Ethanesulfonate transport via ABC system (periplasm)
   ATP [cytosol] + H2O [cytosol] + Ethanesulfonate [periplasm] → ADP [cytosol] + Ethanesulfonate [cytosol] + H+ [cytosol] + Phosphate [cytosol]
   Genes: (WP_073479568.1 and WP_073479569.1 and WP_083959238.1) or (WP_073480098.1 and WP_073480324.1 and WP_073480381.1)

43. Ethanol reversible transport via diffusion (periplasm)
   Ethanol [periplasm] ⇌ Ethanol [cytosol]
   Genes: none (spontaneous)

44. Iron (II) transport via ABC system (GTP) (periplasm)
   GTP [cytosol] + H2O [cytosol] + Fe2+ [periplasm] → Fe2+ [cytosol] + GDP [cytosol] + H+ [cytosol] + Phosphate [cytosol]
   Genes: WP_073481901.1

45. Iron (III) transport via ABC system (GTP) (periplasm)
   GTP [cytosol] + H2O [cytosol] + Fe3+ [periplasm] → Fe3+ [cytosol] + GDP [cytosol] + H+ [cytosol] + Phosphate [cytosol]
   Genes: WP_073481901.1

46. Enterochelin transport2 via ABC system periplasm
   ATP [cytosol] + Enterochelin [cytosol] + H2O [cytosol] → ADP [cytosol] + H+ [cytosol] + Phosphate [cytosol] + Enterochelin [periplasm]
   Genes: WP_083960127.1

47. Enterochelin transport (secretion)
   Enterochelin [cytosol] + H+ [periplasm] → H+ [cytosol] + Enterochelin [periplasm]
   Genes: WP_073480366.1

48. Fumarate transport via proton symport (2 H) (periplasm)
   Fumarate [periplasm] + 2 H+ [periplasm] → Fumarate [cytosol] + 2 H+ [cytosol]
   Genes: WP_073481401.1

49. L-galactonate transport via proton symport (periplasm)
   L-Galactonate [periplasm] + H+ [periplasm] → L-Galactonate [cytosol] + H+ [cytosol]
   Genes: WP_073483176.1

50. D-galactose transport in via proton symport (periplasm)
   D-Galactose [periplasm] + H+ [periplasm] → D-Galactose [cytosol] + H+ [cytosol]
   Genes: WP_073486842.1

51. D-galacturonate transport via proton symport, reversible (periplasm)
   D-Galacturonate [periplasm] + H+ [periplasm] ⇌ D-Galacturonate [cytosol] + H+ [cytosol]
   Genes: WP_073486533.1

52. D-gluconate transport via proton symport, reversible (periplasm)
   D-Gluconate [periplasm] + H+ [periplasm] ⇌ D-Gluconate [cytosol] + H+ [cytosol]
   Genes: WP_073485962.1 or WP_073490088.1

53. D-glucose transport in via proton symport (periplasm)
   D-Glucose [periplasm] + H+ [periplasm] → D-Glucose [cytosol] + H+ [cytosol]
   Genes: WP_073486842.1

54. D-glucuronate transport via proton symport, reversible (periplasm)
   D-Glucuronate [periplasm] + H+ [periplasm] ⇌ D-Glucuronate [cytosol] + H+ [cytosol]
   Genes: WP_073486533.1

55. Glycolate transport via proton symport, reversible (periplasm)
   Glycolate [periplasm] + H+ [periplasm] ⇌ Glycolate [cytosol] + H+ [cytosol]
   Genes: WP_083959466.1

56. Glycolate transport via sodium symport (periplasm)
   Glycolate [periplasm] + Sodium [periplasm] → Glycolate [cytosol] + Sodium [cytosol]
   Genes: WP_073479821.1

57. Glycine transport in via proton symport (periplasm)
   Glycine [periplasm] + H+ [periplasm] → Glycine [cytosol] + H+ [cytosol]
   Genes: WP_073481236.1

58. H2O transport via diffusion (periplasm)
   H2O [periplasm] ⇌ H2O [cytosol]
   Genes: none (spontaneous)

59. 3-hydroxycinnamic acid transport via proton symport, reversible (periplasm)
   3-hydroxycinnamic acid [periplasm] + H+ [periplasm] ⇌ 3-hydroxycinnamic acid [cytosol] + H+ [cytosol]
   Genes: WP_073486533.1

60. Hexanoate transport via proton symport, reversible (periplasm)
   H+ [periplasm] + Hexanoate (n-C6:0) [periplasm] ⇌ H+ [cytosol] + Hexanoate (n-C6:0) [cytosol]

61. L-histidine reversible transport via proton symport (periplasm)
   H+ [periplasm] + L-Histidine [periplasm] ⇌ H+ [cytosol] + L-Histidine [cytosol]
   Genes: WP_073481236.1

62. 3-(3-hydroxyphenyl)propionate transport via proton symport, reversible (periplasm)
   3-(3-hydroxy-phenyl)propionate [periplasm] + H+ [periplasm] ⇌ 3-(3-hydroxy-phenyl)propionate [cytosol] + H+ [cytosol]
   Genes: WP_073486533.1

63. L-isoleucine reversible transport via proton symport (periplasm)
   H+ [periplasm] + L-Isoleucine [periplasm] ⇌ H+ [cytosol] + L-Isoleucine [cytosol]

64. Isethionate transport via ABC system (periplasm)
   ATP [cytosol] + H2O [cytosol] + Isethionic acid [periplasm] → ADP [cytosol] + H+ [cytosol] + Isethionic acid [cytosol] + Phosphate [cytosol]
   Genes: (WP_073479568.1 and WP_073479569.1 and WP_083959238.1) or (WP_073480098.1 and WP_073480324.1 and WP_073480381.1) or (WP_073489010.1 and WP_073489012.1 and WP_073489250.1)

65. Lactose transport via proton aniport (periplasm)
   Lactose [cytosol] + H+ [periplasm] → H+ [cytosol] + Lactose [periplasm]
   Genes: WP_073481064.1 or WP_073486390.1

66. L-lysine transport out via proton antiport (cytoplasm to periplasm)
   L-Lysine [cytosol] + H+ [periplasm] → H+ [cytosol] + L-Lysine [periplasm]
   Genes: WP_073483119.1

67. Malate transport via proton symport (2 H) (periplasm)
   2 H+ [periplasm] + L-Malate [periplasm] → 2 H+ [cytosol] + L-Malate [cytosol]
   Genes: WP_073481401.1

68. Methanol reversible transport via diffusion (periplasm)
   Methanol [periplasm] ⇌ Methanol [cytosol]
   Genes: none (spontaneous)

69. Manganese (Mn+2) transport in via proton symport (periplasm)
   H+ [periplasm] + Mn2+ [periplasm] → H+ [cytosol] + Mn2+ [cytosol]
   Genes: WP_073480333.1

70. Methanesulfonate transport via ABC system (periplasm)
   ATP [cytosol] + H2O [cytosol] + Methanesulfonate [periplasm] → ADP [cytosol] + H+ [cytosol] + Methanesulfonate [cytosol] + Phosphate [cytosol]
   Genes: (WP_073479568.1 and WP_073479569.1 and WP_083959238.1) or (WP_073480098.1 and WP_073480324.1 and WP_073480381.1)

71. Nitrogen exchange, diffusion (periplasm)
   Nitrogen [periplasm] ⇌ Nitrogen [cytosol]

72. Nitrate transport via ABC system (periplasm), EC 3.6.3.26
   ATP [cytosol] + H2O [cytosol] + Nitrate [periplasm] → ADP [cytosol] + H+ [cytosol] + Nitrate [cytosol] + Phosphate [cytosol]
   Genes: WP_073489856.1 and WP_083959316.1 and WP_083959317.1

73. Oxaloacetate transport via proton symport 2 H  periplasm
   2 H+ [periplasm] + Oxaloacetate [periplasm] → 2 H+ [cytosol] + Oxaloacetate [cytosol]
   Genes: WP_073481401.1 or WP_073481757.1

74. Orotate transport via proton symport (2 H) (periplasm)
   2 H+ [periplasm] + Orotate [periplasm] → 2 H+ [cytosol] + Orotate [cytosol]
   Genes: WP_073481401.1

75. Oxalate:Formate antiporter (periplasm)
   Formate [cytosol] + Oxalate [periplasm] ⇌ Oxalate [cytosol] + Formate [periplasm]

76. Phosphatidate transport via ABC system (n-C12:0, periplasm)
   ATP [cytosol] + H2O [cytosol] + 1,2-didodecanoyl-sn-glycerol 3-phosphate [cytosol] → ADP [cytosol] + H+ [cytosol] + Phosphate [cytosol] + 1,2-didodecanoyl-sn-glycerol 3-phosphate [periplasm]
   Genes: WP_073480596.1

77. Phosphatidate transport via ABC system (n-C14:0, periplasm)
   ATP [cytosol] + H2O [cytosol] + 1,2-ditetradecanoyl-sn-glycerol 3-phosphate [cytosol] → ADP [cytosol] + H+ [cytosol] + Phosphate [cytosol] + 1,2-ditetradecanoyl-sn-glycerol 3-phosphate [periplasm]
   Genes: WP_073480596.1

78. Phosphatidate transport via ABC system (n-C16:1, periplasm)
   ATP [cytosol] + H2O [cytosol] + 1,2-dihexadec-9-enoyl-sn-glycerol 3-phosphate [cytosol] → ADP [cytosol] + H+ [cytosol] + Phosphate [cytosol] + 1,2-dihexadec-9-enoyl-sn-glycerol 3-phosphate [periplasm]
   Genes: WP_073480596.1

79. Phosphatidate transport via ABC system (n-C18:1, periplasm)
   ATP [cytosol] + H2O [cytosol] + 1,2-dioctadec-11-enoyl-sn-glycerol 3-phosphate [cytosol] → ADP [cytosol] + H+ [cytosol] + Phosphate [cytosol] + 1,2-dioctadec-11-enoyl-sn-glycerol 3-phosphate [periplasm]
   Genes: WP_073480596.1

80. Phenylacetic acid transport via sodium symport MSF
   Sodium [periplasm] + Phenylacetic acid [periplasm] ⇌ Sodium [cytosol] + Phenylacetic acid [cytosol]

81. Phosphatidylethanolamine transport via ABC system (n-C12:0, periplasm)
   ATP [cytosol] + H2O [cytosol] + Phosphatidylethanolamine (didodecanoyl, n-C12:0) [cytosol] → ADP [cytosol] + H+ [cytosol] + Phosphate [cytosol] + Phosphatidylethanolamine (didodecanoyl, n-C12:0) [periplasm]
   Genes: WP_073480596.1 or WP_073489921.1

82. Phosphatidylethanolamine transport via ABC system (n-C14:0, periplasm)
   ATP [cytosol] + H2O [cytosol] + Phosphatidylethanolamine (ditetradecanoyl, n-C14:0) [cytosol] → ADP [cytosol] + H+ [cytosol] + Phosphate [cytosol] + Phosphatidylethanolamine (ditetradecanoyl, n-C14:0) [periplasm]
   Genes: WP_073480596.1

83. Phosphatidylethanolamine transport via ABC system (n-C14:1, periplasm)
   ATP [cytosol] + H2O [cytosol] + Phosphatidylethanolamine (ditetradec-7-enoyl, n-C14:1) [cytosol] → ADP [cytosol] + H+ [cytosol] + Phosphate [cytosol] + Phosphatidylethanolamine (ditetradec-7-enoyl, n-C14:1) [periplasm]
   Genes: WP_073480596.1

84. Phosphatidylethanolamine transport via ABC system (n-C16:0, periplasm)
   ATP [cytosol] + H2O [cytosol] + Phosphatidylethanolamine (dihexadecanoyl, n-C16:0) [cytosol] → ADP [cytosol] + H+ [cytosol] + Phosphate [cytosol] + Phosphatidylethanolamine (dihexadecanoyl, n-C16:0) [periplasm]
   Genes: WP_073480596.1 or WP_073489921.1

85. Phosphatidylethanolamine transport via ABC system (n-C16:1, periplasm)
   ATP [cytosol] + H2O [cytosol] + Phosphatidylethanolamine (dihexadec-9enoyl, n-C16:1) [cytosol] → ADP [cytosol] + H+ [cytosol] + Phosphate [cytosol] + Phosphatidylethanolamine (dihexadec-9enoyl, n-C16:1) [periplasm]
   Genes: WP_073480596.1 or WP_073489921.1

86. Phosphatidylethanolamine transport via ABC system (n-C18:0, periplasm)
   ATP [cytosol] + H2O [cytosol] + Phosphatidylethanolamine (dioctadecanoyl, n-C18:0) [cytosol] → ADP [cytosol] + H+ [cytosol] + Phosphate [cytosol] + Phosphatidylethanolamine (dioctadecanoyl, n-C18:0) [periplasm]
   Genes: WP_073480596.1 or WP_073489921.1

87. Phosphatidylethanolamine transport via ABC system (n-C18:1, periplasm)
   ATP [cytosol] + H2O [cytosol] + Phosphatidylethanolamine (dioctadec-11-enoyl, n-C18:1) [cytosol] → ADP [cytosol] + H+ [cytosol] + Phosphate [cytosol] + Phosphatidylethanolamine (dioctadec-11-enoyl, n-C18:1) [periplasm]
   Genes: WP_073480596.1 or WP_073489921.1

88. Phosphatidylglycerol transport via ABC system (n-C12:0, periplasm)
   ATP [cytosol] + H2O [cytosol] + Phosphatidylglycerol (didodecanoyl, n-C12:0) [cytosol] → ADP [cytosol] + H+ [cytosol] + Phosphate [cytosol] + Phosphatidylglycerol (didodecanoyl, n-C12:0) [periplasm]
   Genes: WP_073480596.1

89. Phosphatidylglycerol transport via ABC system (n-C14:0, periplasm)
   ATP [cytosol] + H2O [cytosol] + Phosphatidylglycerol (ditetradecanoyl, n-C14:0) [cytosol] → ADP [cytosol] + H+ [cytosol] + Phosphate [cytosol] + Phosphatidylglycerol (ditetradecanoyl, n-C14:0) [periplasm]
   Genes: WP_073480596.1

90. Phosphatidylglycerol transport via ABC system (n-C14:1, periplasm)
   ATP [cytosol] + H2O [cytosol] + Phosphatidylglycerol (ditetradec-7-enoyl, n-C14:1) [cytosol] → ADP [cytosol] + H+ [cytosol] + Phosphate [cytosol] + Phosphatidylglycerol (ditetradec-7-enoyl, n-C14:1) [periplasm]
   Genes: WP_073480596.1

91. Phosphatidylglycerol transport via ABC system (n-C16:0, periplasm)
   ATP [cytosol] + H2O [cytosol] + Phosphatidylglycerol (dihexadecanoyl, n-C16:0) [cytosol] → ADP [cytosol] + H+ [cytosol] + Phosphate [cytosol] + Phosphatidylglycerol (dihexadecanoyl, n-C16:0) [periplasm]
   Genes: WP_073480596.1

92. Phosphatidylglycerol transport via ABC system (n-C16:1, periplasm)
   ATP [cytosol] + H2O [cytosol] + Phosphatidylglycerol (dihexadec-9-enoyl, n-C16:1) [cytosol] → ADP [cytosol] + H+ [cytosol] + Phosphate [cytosol] + Phosphatidylglycerol (dihexadec-9-enoyl, n-C16:1) [periplasm]
   Genes: WP_073480596.1

93. Phosphatidylglycerol transport via ABC system (n-C18:0, periplasm)
   ATP [cytosol] + H2O [cytosol] + Phosphatidylglycerol (dioctadecanoyl, n-C18:0) [cytosol] → ADP [cytosol] + H+ [cytosol] + Phosphate [cytosol] + Phosphatidylglycerol (dioctadecanoyl, n-C18:0) [periplasm]
   Genes: WP_073480596.1

94. Phosphatidylglycerol transport via ABC system (n-C18:1, periplasm)
   ATP [cytosol] + H2O [cytosol] + Phosphatidylglycerol (dioctadec-11-enoyl, n-C18:1) [cytosol] → ADP [cytosol] + H+ [cytosol] + Phosphate [cytosol] + Phosphatidylglycerol (dioctadec-11-enoyl, n-C18:1) [periplasm]
   Genes: WP_073480596.1

95. Phosphatidylglycerophosphate transport via ABC system (n-C16:0, periplasm)
   ATP [cytosol] + H2O [cytosol] + Phosphatidylglycerophosphate (dihexadecanoyl, n-C16:0) [cytosol] → ADP [cytosol] + H+ [cytosol] + Phosphate [cytosol] + Phosphatidylglycerophosphate (dihexadecanoyl, n-C16:0) [periplasm]
   Genes: WP_073480596.1 or WP_073489921.1

96. Protoheme transport via ABC system (periplasm), EC 3.6.3.41
   ATP [cytosol] + H2O [cytosol] + Protoheme [cytosol] → ADP [cytosol] + H+ [cytosol] + Phosphate [cytosol] + Protoheme [periplasm]

97. L-phenylalanine reversible transport via proton symport (periplasm)
   H+ [periplasm] + L-Phenylalanine [periplasm] ⇌ H+ [cytosol] + L-Phenylalanine [cytosol]
   Genes: WP_073481236.1

98. Inorganic diphosphatase (one proton translocation) (periplasm), EC 3.6.1.1
   H2O [cytosol] + Diphosphate [cytosol] → 2 Phosphate [cytosol] + H+ [periplasm]
   Genes: WP_073479976.1

99. H+/Propionate symporter (periplasm)
   H+ [periplasm] + Propionate (n-C3:0) [periplasm] → H+ [cytosol] + Propionate (n-C3:0) [cytosol]
   Genes: WP_073479821.1

100. Na+/Propionate symporter (periplasm)
   Sodium [periplasm] + Propionate (n-C3:0) [periplasm] → Sodium [cytosol] + Propionate (n-C3:0) [cytosol]
   Genes: WP_073479821.1

101. L-Prolinylglycine (Pro-Gly) transport via ABC system (periplasm)
   ATP [cytosol] + H2O [cytosol] + L-Prolinylglycine [periplasm] → ADP [cytosol] + H+ [cytosol] + Phosphate [cytosol] + L-Prolinylglycine [cytosol]
   Genes: (WP_073479917.1 and WP_073479918.1 and WP_073479919.1 and WP_073479920.1 and WP_073480269.1) or (WP_073479917.1 and WP_073479918.1 and WP_073479919.1 and WP_073480269.1 and WP_073487015.1)

102. L-proline reversible transport via proton symport (periplasm)
   H+ [periplasm] + L-Proline [periplasm] ⇌ H+ [cytosol] + L-Proline [cytosol]
   Genes: WP_073481236.1

103. Putrescine transport via ABC system (periplasm), EC 3.6.3.31
   ATP [cytosol] + H2O [cytosol] + Putrescine [periplasm] → ADP [cytosol] + H+ [cytosol] + Phosphate [cytosol] + Putrescine [cytosol]
   Genes: WP_073481828.1 or (WP_073485597.1 and WP_073485599.1 and WP_073485601.1 and WP_083959949.1)

104. Pyruvate transport via sodium symport
   Sodium [periplasm] + Pyruvate [periplasm] → Sodium [cytosol] + Pyruvate [cytosol]
   Genes: WP_073479821.1

105. D-ribose transport via ABC system (periplasm), EC 3.6.3.17
   ATP [cytosol] + H2O [cytosol] + D-Ribose [periplasm] → ADP [cytosol] + H+ [cytosol] + Phosphate [cytosol] + D-Ribose [cytosol]
   Genes: WP_073487918.1

106. Salmochelin S4 transport via ABC system periplasm
   ATP [cytosol] + H2O [cytosol] + Salmochelin-S4 [cytosol] → ADP [cytosol] + H+ [cytosol] + Phosphate [cytosol] + Salmochelin-S4 [periplasm]
   Genes: WP_083960127.1

107. Salicin transport via PEPPyr  periplasm
   Phosphoenolpyruvate [cytosol] + Salicin [periplasm] → Pyruvate [cytosol] + Salicin 6-phosphate [cytosol]

108. Shikimate transport in via proton symport (periplasm)
   H+ [periplasm] + Shikimate [periplasm] → H+ [cytosol] + Shikimate [cytosol]
   Genes: WP_083959507.1

109. Sulfoacetate transport via ABC system (periplasm)
   ATP [cytosol] + H2O [cytosol] + Sulfoacetate [periplasm] → ADP [cytosol] + H+ [cytosol] + Phosphate [cytosol] + Sulfoacetate [cytosol]
   Genes: (WP_073479568.1 and WP_073479569.1 and WP_083959238.1) or (WP_073480098.1 and WP_073480324.1 and WP_073480381.1)

110. D Tartrate facilitated transport periplasm
   D-tartrate [periplasm] ⇌ D-tartrate [cytosol]

111. Taurine transport via ABC system (periplasm), EC 3.6.3.36
   ATP [cytosol] + H2O [cytosol] + Taurine [periplasm] → ADP [cytosol] + H+ [cytosol] + Phosphate [cytosol] + Taurine [cytosol]
   Genes: (WP_073479568.1 and WP_073479569.1 and WP_083959238.1) or (WP_073480098.1 and WP_073480324.1 and WP_073480381.1) or (WP_073489010.1 and WP_073489012.1 and WP_073489250.1)

112. Toluene transport via diffusion
   Toluene [periplasm] ⇌ Toluene [cytosol]

113. L-tryptophan reversible transport via proton symport (periplasm)
   H+ [periplasm] + L-Tryptophan [periplasm] ⇌ H+ [cytosol] + L-Tryptophan [cytosol]
   Genes: WP_073481236.1

114. L-tyrosine reversible transport via proton symport (periplasm)
   H+ [periplasm] + L-Tyrosine [periplasm] ⇌ H+ [cytosol] + L-Tyrosine [cytosol]
   Genes: WP_073481236.1

115. UHBZ1t LPAREN pp RPAREN
   H+ [periplasm] + 4-Hydroxybenzoate [periplasm] ⇌ 4-Hydroxybenzoate [cytosol] + H+ [cytosol]
   Genes: WP_073486533.1

116. Uracil transport in via proton symport (periplasm)
   H+ [periplasm] + Uracil [periplasm] → H+ [cytosol] + Uracil [cytosol]
   Genes: WP_083959558.1

117. Arsenate reversible transport via symport (periplasm)
   H+ [periplasm] + Arsenate [periplasm] ⇌ Arsenate [cytosol] + H+ [cytosol]

118. Arsenate transporter via sodium antiport (periplasm)
   Arsenate [cytosol] + Sodium [periplasm] → Sodium [cytosol] + Arsenate [periplasm]
   Genes: WP_073484086.1

119. L-cysteine uptake via ABC system (periplasm), EC 3.6.3.21
   ATP [cytosol] + H2O [cytosol] + L-Cysteine [periplasm] → ADP [cytosol] + L-Cysteine [cytosol] + H+ [cytosol] + Phosphate [cytosol]
   Genes: WP_073484632.1 and WP_073489873.1 and WP_083959244.1

120. L-cysteine export via facilitated transport
   L-Cysteine [cytosol] → L-Cysteine [periplasm]
   Genes: WP_073484214.1 or WP_073489592.1

121. Glutathione export via ABC system (cytoplasm to periplasm)
   ATP [cytosol] + Reduced glutathione [cytosol] + H2O [cytosol] → ADP [cytosol] + H+ [cytosol] + Phosphate [cytosol] + Reduced glutathione [periplasm]
   Genes: WP_073483095.1

122. Reduced glutathione via ABC system (periplasm)
   ATP [cytosol] + H2O [cytosol] + Reduced glutathione [periplasm] → ADP [cytosol] + Reduced glutathione [cytosol] + H+ [cytosol] + Phosphate [cytosol]
   Genes: (WP_073480269.1 and WP_073480646.1 and WP_073480647.1 and WP_083959882.1) or (WP_073480269.1 and WP_073480646.1 and WP_073487011.1 and WP_083959882.1) or (WP_073480269.1 and WP_073480647.1 and WP_073481455.1 and WP_083959882.1) or (WP_073480269.1 and WP_073486164.1 and WP_073487011.1 and WP_083959882.1)

123. Melibiose transport in via symport (periplasm)
   H+ [periplasm] + Melibiose [periplasm] → H+ [cytosol] + Melibiose [cytosol]

124. Melibiose transport in via antiport (periplasm)
   Melibiose [cytosol] + H+ [periplasm] → H+ [cytosol] + Melibiose [periplasm]
   Genes: WP_073481064.1 or WP_073486390.1

125. Succinate transport via proton symport (2 H) (periplasm)
   2 H+ [periplasm] + Succinate [periplasm] → 2 H+ [cytosol] + Succinate [cytosol]
   Genes: WP_073481401.1

126. Succinate transport out via proton antiport (periplasm)
   Succinate [cytosol] + H+ [periplasm] → H+ [cytosol] + Succinate [periplasm]

127. L-threonine efflux transport via proton antiport (periplasm)
   L-Threonine [cytosol] + H+ [periplasm] → H+ [cytosol] + L-Threonine [periplasm]
   Genes: WP_073481757.1

128. L-threonine reversible transport via proton symport (periplasm)
   H+ [periplasm] + L-Threonine [periplasm] ⇌ H+ [cytosol] + L-Threonine [cytosol]